Gluconeogenesis in Haloechinothrix alba

Class: Carbohydrate biosynthesis. Proteins placed by automatic annotation (unreviewed entries).

Member: phosphoenolpyruvate carboxykinase (GTP) (EC 4.1.1.32). Genes: pckG (SAMN06265360_10145, A0A238UZ46)
  oxaloacetate + GTP = phosphoenolpyruvate + GDP + CO2 [RHEA:10388]
Member: fructose-bisphosphatase (EC 3.1.3.11). Genes: SAMN06265360_10285 (A0A238VDH2)
  beta-D-fructose 1,6-bisphosphate + H2O = beta-D-fructose 6-phosphate + phosphate [RHEA:11064]
Member: pyruvate, water dikinase (EC 2.7.9.2). Genes: SAMN06265360_10912 (A0A238X3S0)
  pyruvate + ATP + H2O = phosphoenolpyruvate + AMP + phosphate + 2 H(+) [RHEA:11364]
Member: glucose-6-phosphate isomerase (EC 5.3.1.9). Genes: pgi (SAMN06265360_113105, A0A238Y3H6)
  alpha-D-glucose 6-phosphate = beta-D-fructose 6-phosphate [RHEA:11816]
Member: triose-phosphate isomerase (EC 5.3.1.1). Genes: tpiA (SAMN06265360_10828, A0A238WXA2)
  D-glyceraldehyde 3-phosphate = dihydroxyacetone phosphate [RHEA:18585]
